MapMan bin: Phytohormone action > abscisic acid > biosynthesis > abscisic aldehyde oxidase
Species: Olea europaea
Database: MapMan bin assignment (PLAZA 5.0)
Identifier: 11.1.1.7
Parent bin: Phytohormone action > abscisic acid > biosynthesis

Genes assigned to this bin (2):
- Oeu051496.1
- Oeu032085.1
